Organism: Velocimicrobium porci. Proteins placed by automatic annotation (unreviewed entries).

Sub-pathway: D-alanine from L-alanine
Step 1 of 1: alanine racemase (EC 5.1.1.1). Genes: alr (FYJ58_00910, A0A6L5XWP7)
  L-alanine = D-alanine [RHEA:20249]

Pathway: D-alanine biosynthesis (amino-acid biosynthesis) in Velocimicrobium porci.
